L-fucose degradation in Kluyvera cryocrescens

Class: Carbohydrate degradation. Proteins placed by automatic annotation (unreviewed entries).

Sub-pathway: L-lactaldehyde and glycerone phosphate from L-fucose
Step 3 of 3: L-fuculose-phosphate aldolase (EC 4.1.2.17). Genes: fucA_1 (NCTC12993_02595, A0A2X3EDF1)
  L-fuculose 1-phosphate = (S)-lactaldehyde + dihydroxyacetone phosphate [RHEA:12933]
